Glycerophospholipid metabolism in Pseudothauera nasutitermitis

Class: Membrane lipid metabolism. Proteins placed by automatic annotation (unreviewed entries).

Member: glycerol-3-phosphate dehydrogenase [NAD(P)(+)] (EC 1.1.1.94); glycerol-3-phosphate dehydrogenase (NAD(+)) (EC 1.1.1.8). Genes: gpsA (E6C76_18685, A0A4V3WBA4)
  sn-glycerol 3-phosphate + NAD(+) = dihydroxyacetone phosphate + NADH + H(+) [RHEA:11092]
  sn-glycerol 3-phosphate + NADP(+) = dihydroxyacetone phosphate + NADPH + H(+) [RHEA:11096]
